Protein sumoylation in Glaucidium brasilianum

Class: Protein modification. Proteins placed by automatic annotation (unreviewed entries).

Other members. Genes: Pias1 (GLABRA_R07601, A0A7L0RKI8), Nsmce2 (GLABRA_R11707, A0A7L0RXI8), Pias2 (GLABRA_R02694, A0A7L0S6F1), Pias4 (GLABRA_R05619, A0A7L0S914), Pias3 (GLABRA_R11726, A0A7L0SC55)
